RNA processing > RNA chaperone activities
Glycine max, MapMan bin assignment (PLAZA 5.0)

Identifier: 16.7
Parent bin: RNA processing
Child terms with annotated genes: RNA processing > RNA chaperone activities > RNA chaperone (CSP) (7); RNA processing > RNA chaperone activities > RNA chaperone (RZ1) (3); RNA processing > RNA chaperone activities > RNA chaperone (LA/IRP2) (4)

RNA processing > RNA chaperone activities > RNA chaperone (CSP) (7):
- LOC100806783 (cold shock domain-containing protein 3)
- LOC100815773 (glycine-rich protein 2)
- LOC100820359 (glycine-rich protein 2)
- LOC100799708 (cold shock protein 2)
- LOC100795875 (glycine-rich protein 2)
- LOC100815731 (glycine-rich protein 2)
- LOC106796585 (cold shock domain-containing protein 3)

RNA processing > RNA chaperone activities > RNA chaperone (RZ1) (3):
- LOC100776333 (glycine-rich RNA-binding protein RZ1C)
- LOC100815224 (uncharacterized LOC100815224)
- LOC100809519 (glycine-rich RNA-binding protein RZ1C)

RNA processing > RNA chaperone activities > RNA chaperone (LA/IRP2) (4):
- LOC100786016 (la protein 1)
- LOC100787642 (la protein 1)
- LOC100792984 (la protein 1)
- LOC100803099 (la protein 1)
